Organism: Paecilomyces variotii. Proteins placed by automatic annotation (unreviewed entries).

Sub-pathway: thiamine diphosphate from thiamine
Step 1 of 1: thiamine diphosphokinase (EC 2.7.6.2). Genes: C8Q69DRAFT_468593 (A0A443HT70)
  thiamine + ATP = thiamine diphosphate + AMP + H(+) [RHEA:11576]

Sub-pathway: thiamine phosphate from 4-amino-2-methyl-5-diphosphomethylpyrimidine and 4-methyl-5-(2-phosphoethyl)-thiazole
Step 1 of 1: thiamine phosphate synthase (EC 2.5.1.3); hydroxyethylthiazole kinase (EC 2.7.1.50). Genes: C8Q69DRAFT_443046 (A0A443HXQ2)
  4-methyl-5-(2-phosphooxyethyl)-thiazole + 4-amino-2-methyl-5-(diphosphooxymethyl)pyrimidine + H(+) = thiamine phosphate + diphosphate [RHEA:22328]
  2-(2-carboxy-4-methylthiazol-5-yl)ethyl phosphate + 4-amino-2-methyl-5-(diphosphooxymethyl)pyrimidine + 2 H(+) = thiamine phosphate + CO2 + diphosphate [RHEA:47848]
  2-[(2R,5Z)-2-carboxy-4-methylthiazol-5(2H)-ylidene]ethyl phosphate + 4-amino-2-methyl-5-(diphosphooxymethyl)pyrimidine + 2 H(+) = thiamine phosphate + CO2 + diphosphate [RHEA:47844]
  5-(2-hydroxyethyl)-4-methylthiazole + ATP = 4-methyl-5-(2-phosphooxyethyl)-thiazole + ADP + H(+) [RHEA:24212]

Not placed at a step:
Member. Genes: C8Q69DRAFT_408561 (A0A443HJH2)
  N(6)-(pyridoxal phosphate)-L-lysyl-[4-amino-5-hydroxymethyl-2-methylpyrimidine phosphate synthase] + L-histidyl-[4-amino-5-hydroxymethyl-2-methylpyrimidine phosphate synthase] + 2 Fe(3+) + 4 H2O = L-lysyl-[4-amino-5-hydroxymethyl-2-methylpyrimidine phosphate synthase] + (2S)-2-amino-5-hydroxy-4-oxopentanoyl-[4-amino-5-hydroxymethyl-2-methylpyrimidine phosphate synthase] + 4-amino-2-methyl-5-(phosphooxymethyl)pyrimidine + 3-oxopropanoate + 2 Fe(2+) + 2 H(+) [RHEA:65756]

Pathway: thiamine diphosphate biosynthesis (cofactor biosynthesis) in Paecilomyces variotii.
